One subsystem of EMBL GEMs Spiroplasma syrphidicola EA 1, a genome-scale metabolic model of Spiroplasma syrphidicola EA 1: 35 reactions and 13 genes.
The model file names no subsystems; reactions are grouped by the subsystem or pathway that their identifiers have in BiGG, VMH, KEGG or MetaCyc, so a group may be only a fragment of its pathway.

reaction | equation | compartment | EC | gene rule | PMID
2-Acyl-sn-glycero-3-phosphatidate (n-C18:1) transporter via facilitated diffusion (periplasm) | 2-octadec-11-enoyl-sn-glycerol 3-phosphate [periplasm] → 2-octadec-11-enoyl-sn-glycerol 3-phosphate [cytosol] | several | - | - | -
2-Acyl-sn-glycero-3-phosphoethanolamine (n-C12:0) transporter via facilitated diffusion (periplasm) | 2-Acyl-sn-glycero-3-phosphoethanolamine (n-C12:0) [periplasm] → 2-Acyl-sn-glycero-3-phosphoethanolamine (n-C12:0) [cytosol] | several | - | - | -
2-Acyl-sn-glycero-3-phosphoethanolamine (n-C14:1) transporter via facilitated diffusion (periplasm) | 2-Acyl-sn-glycero-3-phosphoethanolamine (n-C14:1) [periplasm] → 2-Acyl-sn-glycero-3-phosphoethanolamine (n-C14:1) [cytosol] | several | - | - | -
2-Acyl-sn-glycero-3-phosphoethanolamine (n-C16:1) transporter via facilitated diffusion (periplasm) | 2-Acyl-sn-glycero-3-phosphoethanolamine (n-C16:1) [periplasm] → 2-Acyl-sn-glycero-3-phosphoethanolamine (n-C16:1) [cytosol] | several | - | - | -
2-Acyl-sn-glycero-3-phosphoglycerol (n-C12:0) transporter via facilitated diffusion (periplasm) | 2-Acyl-sn-glycero-3-phosphoglycerol (n-C12:0) [periplasm] → 2-Acyl-sn-glycero-3-phosphoglycerol (n-C12:0) [cytosol] | several | - | - | -
2-Acyl-sn-glycero-3-phosphoglycerol (n-C14:1) transporter via facilitated diffusion (periplasm) | 2-Acyl-sn-glycero-3-phosphoglycerol (n-C14:1) [periplasm] → 2-Acyl-sn-glycero-3-phosphoglycerol (n-C14:1) [cytosol] | several | - | - | -
4-hydroxybenzoaldehyde transport in via proton symport  (periplasm) | H+ [periplasm] + 4-Hydroxybenzaldehyde [periplasm] → H+ [cytosol] + 4-Hydroxybenzaldehyde [cytosol] | several | - | - | -
N-acetylmuramate transport via PEP:Pyr PTS (periplasm) | Phosphoenolpyruvate [cytosol] + N-Acetylmuramate [periplasm] → N-acetylmuramate 6-phosphate [cytosol] + Pyruvate [cytosol] | several | - | - | -
Pyruvate reversible transport via proton symport (periplasm) | H+ [periplasm] + Pyruvate [periplasm] ⇌ H+ [cytosol] + Pyruvate [cytosol] | several | - | - | -
Aminoimidazole riboside facilitated transport periplasm | Aminoimidazole-riboside [periplasm] ⇌ Aminoimidazole-riboside [cytosol] | several | - | - | -
Benzaldehyde transport in via proton symport (periplasm) | H+ [periplasm] + Benzaldehyde [periplasm] → H+ [cytosol] + Benzaldehyde [cytosol] | several | - | - | -
Calcium transport via ABC system (periplasm) | ATP [cytosol] + H2O [cytosol] + Calcium [periplasm] → ADP [cytosol] + Calcium [cytosol] + H+ [cytosol] + Phosphate [cytosol] | several | 3.6.3.8 | WP_016341218.1 | -
Cellobiose transport via PEPPyr PTS | Phosphoenolpyruvate [cytosol] + Cellobiose [extracellular space] → Pyruvate [cytosol] + 6pgg c [cytosol] | several | - | (WP_016338638.1 and WP_016340353.1 and WP_016341157.1) or (WP_016338638.1 and WP_016340353.1 and WP_016340358.1 and WP_016341127.1 and WP_016341157.1) | -
Iron (III) transport via ABC system (GTP) (periplasm) | GTP [cytosol] + H2O [cytosol] + Fe3+ [periplasm] → Fe3+ [cytosol] + GDP [cytosol] + H+ [cytosol] + Phosphate [cytosol] | several | - | WP_016340435.1 | -
Glycerol transport via channel (periplasm) | Glycerol [cytosol] ⇌ Glycerol [periplasm] | several | - | none (spontaneous) | -
H2O transport via diffusion (periplasm) | H2O [periplasm] ⇌ H2O [cytosol] | several | - | none (spontaneous) | -
Phosphatidylethanolamine transport via ABC system (n-C12:0, periplasm) | ATP [cytosol] + H2O [cytosol] + Phosphatidylethanolamine (didodecanoyl, n-C12:0) [cytosol] → ADP [cytosol] + H+ [cytosol] + Phosphate [cytosol] + Phosphatidylethanolamine (didodecanoyl, n-C12:0) [periplasm] | several | - | WP_016340870.1 or WP_016340881.1 or WP_016341069.1 | -
Phosphatidylethanolamine transport via ABC system (n-C14:0, periplasm) | ATP [cytosol] + H2O [cytosol] + Phosphatidylethanolamine (ditetradecanoyl, n-C14:0) [cytosol] → ADP [cytosol] + H+ [cytosol] + Phosphate [cytosol] + Phosphatidylethanolamine (ditetradecanoyl, n-C14:0) [periplasm] | several | - | WP_016340881.1 or WP_016341069.1 | -
Phosphatidylethanolamine transport via ABC system (n-C14:1, periplasm) | ATP [cytosol] + H2O [cytosol] + Phosphatidylethanolamine (ditetradec-7-enoyl, n-C14:1) [cytosol] → ADP [cytosol] + H+ [cytosol] + Phosphate [cytosol] + Phosphatidylethanolamine (ditetradec-7-enoyl, n-C14:1) [periplasm] | several | - | WP_016340881.1 or WP_016341069.1 | -
Phosphatidylethanolamine transport via ABC system (n-C16:0, periplasm) | ATP [cytosol] + H2O [cytosol] + Phosphatidylethanolamine (dihexadecanoyl, n-C16:0) [cytosol] → ADP [cytosol] + H+ [cytosol] + Phosphate [cytosol] + Phosphatidylethanolamine (dihexadecanoyl, n-C16:0) [periplasm] | several | - | WP_016340870.1 or WP_016340881.1 or WP_016341069.1 | -
Phosphatidylethanolamine transport via ABC system (n-C16:1, periplasm) | ATP [cytosol] + H2O [cytosol] + Phosphatidylethanolamine (dihexadec-9enoyl, n-C16:1) [cytosol] → ADP [cytosol] + H+ [cytosol] + Phosphate [cytosol] + Phosphatidylethanolamine (dihexadec-9enoyl, n-C16:1) [periplasm] | several | - | WP_016340870.1 or WP_016340881.1 or WP_016341069.1 | -
Phosphatidylethanolamine transport via ABC system (n-C18:0, periplasm) | ATP [cytosol] + H2O [cytosol] + Phosphatidylethanolamine (dioctadecanoyl, n-C18:0) [cytosol] → ADP [cytosol] + H+ [cytosol] + Phosphate [cytosol] + Phosphatidylethanolamine (dioctadecanoyl, n-C18:0) [periplasm] | several | - | WP_016340870.1 or WP_016340881.1 or WP_016341069.1 | -
Phosphatidylglycerol transport via ABC system (n-C14:1, periplasm) | ATP [cytosol] + H2O [cytosol] + Phosphatidylglycerol (ditetradec-7-enoyl, n-C14:1) [cytosol] → ADP [cytosol] + H+ [cytosol] + Phosphate [cytosol] + Phosphatidylglycerol (ditetradec-7-enoyl, n-C14:1) [periplasm] | several | - | WP_016340881.1 or WP_016341069.1 | -
Phosphatidylglycerol transport via ABC system (n-C18:1, periplasm) | ATP [cytosol] + H2O [cytosol] + Phosphatidylglycerol (dioctadec-11-enoyl, n-C18:1) [cytosol] → ADP [cytosol] + H+ [cytosol] + Phosphate [cytosol] + Phosphatidylglycerol (dioctadec-11-enoyl, n-C18:1) [periplasm] | several | - | WP_016340881.1 or WP_016341069.1 | -
Phosphatidylglycerophosphate transport via ABC system (n-C12:0, periplasm) | ATP [cytosol] + H2O [cytosol] + Phosphatidylglycerophosphate (didodecanoyl, n-C12:0) [cytosol] → ADP [cytosol] + H+ [cytosol] + Phosphate [cytosol] + Phosphatidylglycerophosphate (didodecanoyl, n-C12:0) [periplasm] | several | - | WP_016340870.1 or WP_016340881.1 or WP_016341069.1 | -
L-Prolinylglycine (Pro-Gly) transport via ABC system (periplasm) | ATP [cytosol] + H2O [cytosol] + L-Prolinylglycine [periplasm] → ADP [cytosol] + H+ [cytosol] + Phosphate [cytosol] + L-Prolinylglycine [cytosol] | several | - | - | -
Putrescine transport via ABC system (periplasm) | ATP [cytosol] + H2O [cytosol] + Putrescine [periplasm] → ADP [cytosol] + H+ [cytosol] + Phosphate [cytosol] + Putrescine [cytosol] | several | 3.6.3.31 | WP_016340634.1 | -
Putrescine/ornithine antiporter (periplasm) | Ornithine [cytosol] + Putrescine [periplasm] ⇌ Putrescine [cytosol] + Ornithine [periplasm] | several | - | - | -
D-ribose transport via ABC system (periplasm) | ATP [cytosol] + H2O [cytosol] + D-Ribose [periplasm] → ADP [cytosol] + H+ [cytosol] + Phosphate [cytosol] + D-Ribose [cytosol] | several | 3.6.3.17 | WP_016340300.1 | -
Salmochelin S4 transport via ABC system periplasm | ATP [cytosol] + H2O [cytosol] + Salmochelin-S4 [cytosol] → ADP [cytosol] + H+ [cytosol] + Phosphate [cytosol] + Salmochelin-S4 [periplasm] | several | - | - | -
UHBZ1t LPAREN pp RPAREN | H+ [periplasm] + 4-Hydroxybenzoate [periplasm] ⇌ 4-Hydroxybenzoate [cytosol] + H+ [cytosol] | several | - | - | -
Formate transport via proton symport (uptake only, periplasm) | Formate [periplasm] + H+ [periplasm] → Formate [cytosol] + H+ [cytosol] | several | - | WP_016340787.1 | -
Formate transport via diffusion (cytoplasm to periplasm) | Formate [cytosol] → Formate [periplasm] | several | - | WP_016340787.1 | -
Glutathione export via ABC system (cytoplasm to periplasm) | ATP [cytosol] + Reduced glutathione [cytosol] + H2O [cytosol] → ADP [cytosol] + H+ [cytosol] + Phosphate [cytosol] + Reduced glutathione [periplasm] | several | - | WP_016340881.1 | -
Reduced glutathione via ABC system (periplasm) | ATP [cytosol] + H2O [cytosol] + Reduced glutathione [periplasm] → ADP [cytosol] + Reduced glutathione [cytosol] + H+ [cytosol] + Phosphate [cytosol] | several | - | - | -

Subsystem: Transport, Inner Membrane